Regulon: Thhalv10006790m.g targets
Species: Eutrema salsugineum
Database: PlantRegMap
Method: promoter scan with the factor's binding motif, no further support

Genes with the motif in their promoter (492):
Thhalv10000019m.g, Thhalv10000049m.g, Thhalv10000072m.g, Thhalv10000102m.g, Thhalv10000186m.g, Thhalv10000279m.g, Thhalv10000418m.g, Thhalv10000422m.g, Thhalv10000447m.g, Thhalv10000459m.g, Thhalv10000520m.g, Thhalv10000559m.g, Thhalv10000645m.g, Thhalv10000727m.g, Thhalv10000805m.g, Thhalv10000846m.g, Thhalv10000928m.g, Thhalv10001063m.g, Thhalv10001116m.g, Thhalv10001223m.g, Thhalv10001225m.g, Thhalv10001303m.g, Thhalv10001325m.g, Thhalv10001395m.g, Thhalv10001420m.g,
Thhalv10001464m.g, Thhalv10001532m.g, Thhalv10001567m.g, Thhalv10001634m.g, Thhalv10001638m.g, Thhalv10001660m.g, Thhalv10001665m.g, Thhalv10001799m.g, Thhalv10001811m.g, Thhalv10001848m.g, Thhalv10001906m.g, Thhalv10001928m.g, Thhalv10001947m.g, Thhalv10002139m.g, Thhalv10002148m.g, Thhalv10002219m.g, Thhalv10002256m.g, Thhalv10002331m.g, Thhalv10002363m.g, Thhalv10002397m.g, Thhalv10002510m.g, Thhalv10002511m.g, Thhalv10002533m.g, Thhalv10002596m.g, Thhalv10002734m.g,
Thhalv10002746m.g, Thhalv10002762m.g, Thhalv10002821m.g, Thhalv10002827m.g, Thhalv10002835m.g, Thhalv10002891m.g, Thhalv10002936m.g, Thhalv10002972m.g, Thhalv10003006m.g, Thhalv10003060m.g, Thhalv10003091m.g, Thhalv10003124m.g, Thhalv10003266m.g, Thhalv10003286m.g, Thhalv10003372m.g, Thhalv10003484m.g, Thhalv10003519m.g, Thhalv10003525m.g, Thhalv10003555m.g, Thhalv10003601m.g, Thhalv10003651m.g, Thhalv10003765m.g, Thhalv10003786m.g, Thhalv10003843m.g, Thhalv10003863m.g,
Thhalv10003913m.g, Thhalv10003938m.g, Thhalv10003948m.g, Thhalv10004043m.g, Thhalv10004084m.g, Thhalv10004171m.g, Thhalv10004221m.g, Thhalv10004291m.g, Thhalv10004296m.g, Thhalv10004409m.g, Thhalv10004435m.g, Thhalv10004473m.g, Thhalv10004510m.g, Thhalv10004629m.g, Thhalv10004634m.g, Thhalv10004696m.g, Thhalv10004714m.g, Thhalv10004781m.g, Thhalv10004845m.g, Thhalv10004908m.g, Thhalv10005057m.g, Thhalv10005122m.g, Thhalv10005140m.g, Thhalv10005170m.g, Thhalv10005239m.g,
Thhalv10005246m.g, Thhalv10005328m.g, Thhalv10005443m.g, Thhalv10005472m.g, Thhalv10005495m.g, Thhalv10005575m.g, Thhalv10005600m.g, Thhalv10005645m.g, Thhalv10005755m.g, Thhalv10005761m.g, Thhalv10005801m.g, Thhalv10005856m.g, Thhalv10006007m.g, Thhalv10006021m.g, Thhalv10006101m.g, Thhalv10006143m.g, Thhalv10006250m.g, Thhalv10006301m.g, Thhalv10006396m.g, Thhalv10006429m.g, Thhalv10006439m.g, Thhalv10006487m.g, Thhalv10006502m.g, Thhalv10006504m.g, Thhalv10006574m.g,
Thhalv10006654m.g, Thhalv10006660m.g, Thhalv10006703m.g, Thhalv10006821m.g, Thhalv10006833m.g, Thhalv10006858m.g, Thhalv10006926m.g, Thhalv10007053m.g, Thhalv10007118m.g, Thhalv10007136m.g, Thhalv10007137m.g, Thhalv10007294m.g, Thhalv10007333m.g, Thhalv10007335m.g, Thhalv10007336m.g, Thhalv10007445m.g, Thhalv10007496m.g, Thhalv10007536m.g, Thhalv10007546m.g, Thhalv10007654m.g, Thhalv10007675m.g, Thhalv10007777m.g, Thhalv10007881m.g, Thhalv10007955m.g, Thhalv10007960m.g,
Thhalv10008033m.g, Thhalv10008053m.g, Thhalv10008062m.g, Thhalv10008393m.g, Thhalv10008443m.g, Thhalv10008502m.g, Thhalv10008534m.g, Thhalv10008655m.g, Thhalv10008751m.g, Thhalv10008965m.g, Thhalv10008976m.g, Thhalv10009002m.g, Thhalv10009010m.g, Thhalv10009132m.g, Thhalv10009142m.g, Thhalv10009354m.g, Thhalv10009390m.g, Thhalv10009444m.g, Thhalv10009560m.g, Thhalv10009593m.g, Thhalv10009656m.g, Thhalv10009666m.g, Thhalv10009716m.g, Thhalv10009720m.g, Thhalv10009914m.g,
Thhalv10009925m.g, Thhalv10009937m.g, Thhalv10009955m.g, Thhalv10009989m.g, Thhalv10010024m.g, Thhalv10010148m.g, Thhalv10010167m.g, Thhalv10010268m.g, Thhalv10010281m.g, Thhalv10010292m.g, Thhalv10010382m.g, Thhalv10010542m.g, Thhalv10010779m.g, Thhalv10010815m.g, Thhalv10010847m.g, Thhalv10010865m.g, Thhalv10010947m.g, Thhalv10011070m.g, Thhalv10011092m.g, Thhalv10011101m.g, Thhalv10011330m.g, Thhalv10011382m.g, Thhalv10011426m.g, Thhalv10011665m.g, Thhalv10011895m.g,
Thhalv10011900m.g, Thhalv10011905m.g, Thhalv10011954m.g, Thhalv10011994m.g, Thhalv10012007m.g, Thhalv10012048m.g, Thhalv10012182m.g, Thhalv10012210m.g, Thhalv10012221m.g, Thhalv10012286m.g, Thhalv10012421m.g, Thhalv10012503m.g, Thhalv10012630m.g, Thhalv10012645m.g, Thhalv10012697m.g, Thhalv10012724m.g, Thhalv10012881m.g, Thhalv10012887m.g, Thhalv10012902m.g, Thhalv10012943m.g, Thhalv10013153m.g, Thhalv10013203m.g, Thhalv10013289m.g, Thhalv10013313m.g, Thhalv10013358m.g,
Thhalv10013376m.g, Thhalv10013424m.g, Thhalv10013515m.g, Thhalv10013528m.g, Thhalv10013543m.g, Thhalv10013555m.g, Thhalv10013660m.g, Thhalv10013777m.g, Thhalv10013874m.g, Thhalv10013927m.g, Thhalv10014047m.g, Thhalv10014143m.g, Thhalv10014149m.g, Thhalv10014315m.g, Thhalv10014337m.g, Thhalv10014437m.g, Thhalv10014512m.g, Thhalv10014595m.g, Thhalv10014609m.g, Thhalv10014876m.g, Thhalv10014950m.g, Thhalv10015058m.g, Thhalv10015125m.g, Thhalv10015313m.g, Thhalv10015358m.g,
Thhalv10015369m.g, Thhalv10015380m.g, Thhalv10015415m.g, Thhalv10015421m.g, Thhalv10015447m.g, Thhalv10015463m.g, Thhalv10015511m.g, Thhalv10015514m.g, Thhalv10015550m.g, Thhalv10015599m.g, Thhalv10015633m.g, Thhalv10015674m.g, Thhalv10015722m.g, Thhalv10015730m.g, Thhalv10015737m.g, Thhalv10015742m.g, Thhalv10015918m.g, Thhalv10015931m.g, Thhalv10015964m.g, Thhalv10015968m.g, Thhalv10016019m.g, Thhalv10016045m.g, Thhalv10016137m.g, Thhalv10016147m.g, Thhalv10016162m.g,
Thhalv10016206m.g, Thhalv10016209m.g, Thhalv10016339m.g, Thhalv10016393m.g, Thhalv10016445m.g, Thhalv10016454m.g, Thhalv10016487m.g, Thhalv10016511m.g, Thhalv10016538m.g, Thhalv10016555m.g, Thhalv10016570m.g, Thhalv10016750m.g, Thhalv10016855m.g, Thhalv10016892m.g, Thhalv10016901m.g, Thhalv10016916m.g, Thhalv10016991m.g, Thhalv10017148m.g, Thhalv10017300m.g, Thhalv10017452m.g, Thhalv10017525m.g, Thhalv10017533m.g, Thhalv10017542m.g, Thhalv10017600m.g, Thhalv10017650m.g,
Thhalv10017677m.g, Thhalv10017821m.g, Thhalv10017879m.g, Thhalv10017916m.g, Thhalv10017941m.g, Thhalv10017988m.g, Thhalv10018095m.g, Thhalv10018121m.g, Thhalv10018171m.g, Thhalv10018193m.g, Thhalv10018213m.g, Thhalv10018307m.g, Thhalv10018320m.g, Thhalv10018389m.g, Thhalv10018653m.g, Thhalv10018822m.g, Thhalv10018917m.g, Thhalv10018923m.g, Thhalv10019000m.g, Thhalv10019022m.g, Thhalv10019316m.g, Thhalv10019342m.g, Thhalv10019371m.g, Thhalv10019468m.g, Thhalv10019540m.g,
Thhalv10019685m.g, Thhalv10019735m.g, Thhalv10019748m.g, Thhalv10019812m.g, Thhalv10019818m.g, Thhalv10019859m.g, Thhalv10019918m.g, Thhalv10019957m.g, Thhalv10020119m.g, Thhalv10020186m.g, Thhalv10020222m.g, Thhalv10020233m.g, Thhalv10020241m.g, Thhalv10020299m.g, Thhalv10020319m.g, Thhalv10020368m.g, Thhalv10020409m.g, Thhalv10020484m.g, Thhalv10020643m.g, Thhalv10020693m.g, Thhalv10020743m.g, Thhalv10020771m.g, Thhalv10020778m.g, Thhalv10020851m.g, Thhalv10020860m.g,
Thhalv10020885m.g, Thhalv10021094m.g, Thhalv10021096m.g, Thhalv10021156m.g, Thhalv10021236m.g, Thhalv10021237m.g, Thhalv10021258m.g, Thhalv10021296m.g, Thhalv10021457m.g, Thhalv10021581m.g, Thhalv10021615m.g, Thhalv10021664m.g, Thhalv10021837m.g, Thhalv10021838m.g, Thhalv10021947m.g, Thhalv10021950m.g, Thhalv10022009m.g, Thhalv10022023m.g, Thhalv10022064m.g, Thhalv10022069m.g, Thhalv10022167m.g, Thhalv10022200m.g, Thhalv10022271m.g, Thhalv10022450m.g, Thhalv10022482m.g,
Thhalv10022534m.g, Thhalv10022566m.g, Thhalv10022587m.g, Thhalv10022630m.g, Thhalv10022670m.g, Thhalv10022737m.g, Thhalv10022743m.g, Thhalv10022901m.g, Thhalv10022938m.g, Thhalv10022966m.g, Thhalv10023005m.g, Thhalv10023039m.g, Thhalv10023067m.g, Thhalv10023140m.g, Thhalv10023163m.g, Thhalv10023182m.g, Thhalv10023195m.g, Thhalv10023199m.g, Thhalv10023205m.g, Thhalv10023206m.g, Thhalv10023337m.g, Thhalv10023420m.g, Thhalv10023455m.g, Thhalv10023468m.g, Thhalv10023497m.g,
Thhalv10023794m.g, Thhalv10023911m.g, Thhalv10023949m.g, Thhalv10024058m.g, Thhalv10024067m.g, Thhalv10024103m.g, Thhalv10024115m.g, Thhalv10024136m.g, Thhalv10024234m.g, Thhalv10024295m.g, Thhalv10024324m.g, Thhalv10024336m.g, Thhalv10024348m.g, Thhalv10024357m.g, Thhalv10024360m.g, Thhalv10024387m.g, Thhalv10024447m.g, Thhalv10024479m.g, Thhalv10024596m.g, Thhalv10024700m.g, Thhalv10024752m.g, Thhalv10024858m.g, Thhalv10024868m.g, Thhalv10024984m.g, Thhalv10024995m.g,
Thhalv10025334m.g, Thhalv10025413m.g, Thhalv10025515m.g, Thhalv10025531m.g, Thhalv10025560m.g, Thhalv10025577m.g, Thhalv10025601m.g, Thhalv10025794m.g, Thhalv10025795m.g, Thhalv10026011m.g, Thhalv10026192m.g, Thhalv10026334m.g, Thhalv10026383m.g, Thhalv10026452m.g, Thhalv10026682m.g, Thhalv10026698m.g, Thhalv10026768m.g, Thhalv10026856m.g, Thhalv10027003m.g, Thhalv10027323m.g, Thhalv10027355m.g, Thhalv10027440m.g, Thhalv10027467m.g, Thhalv10027468m.g, Thhalv10027478m.g,
Thhalv10027496m.g, Thhalv10027588m.g, Thhalv10027589m.g, Thhalv10027750m.g, Thhalv10027781m.g, Thhalv10027830m.g, Thhalv10027960m.g, Thhalv10027967m.g, Thhalv10027985m.g, Thhalv10028058m.g, Thhalv10028067m.g, Thhalv10028069m.g, Thhalv10028103m.g, Thhalv10028150m.g, Thhalv10028183m.g, Thhalv10028202m.g, Thhalv10028236m.g, Thhalv10028273m.g, Thhalv10028288m.g, Thhalv10028300m.g, Thhalv10028329m.g, Thhalv10028379m.g, Thhalv10028385m.g, Thhalv10028488m.g, Thhalv10028533m.g,
Thhalv10028548m.g, Thhalv10028565m.g, Thhalv10028610m.g, Thhalv10028726m.g, Thhalv10028897m.g, Thhalv10029056m.g, Thhalv10029125m.g, Thhalv10029177m.g, Thhalv10029246m.g, Thhalv10029289m.g, Thhalv10029310m.g, Thhalv10029396m.g, Thhalv10029404m.g, Thhalv10029427m.g, Thhalv10029489m.g, Thhalv10029517m.g, Thhalv10029523m.g
